Organism: Lactuca sativa
Source: MapMan bin assignment (PLAZA 5.0)

Genes assigned to this bin (1):
- Lsat_1_v5_gn_5_175460

MapMan bin: Vesicle trafficking > endocytic trafficking > Retromer-mediated protein recycling > BLOC-1 regulatory complex > component BLOS1
Identifier: 22.4.2.4.1
Parent bin: Vesicle trafficking > endocytic trafficking > Retromer-mediated protein recycling > BLOC-1 regulatory complex
